Organism: Sorghum bicolor
Source: PlantRegMap
Method: promoter scan with the factor's binding motif, no further support

Genes with the motif in their promoter (87):
Sobic.008G150800 Sobic.001G158900 Sobic.002G080900 Sobic.009G053600 Sobic.003G380900 Sobic.007G123700 Sobic.004G166301 Sobic.001G253050 Sobic.003G064800 Sobic.002G269032 Sobic.007G164500 Sobic.004G238600 Sobic.004G181600 Sobic.005G191900 Sobic.001G146200 Sobic.003G440100 Sobic.009G235600 Sobic.001G133300 Sobic.006G179200 Sobic.006G250200 Sobic.008G096050 Sobic.001G185900 Sobic.003G122100 Sobic.005G182100 Sobic.009G240300
Sobic.010G210800 Sobic.004G346600 Sobic.005G100900 Sobic.003G412800 Sobic.009G165950 Sobic.010G080550 Sobic.005G065500 Sobic.004G045300 Sobic.010G144000 Sobic.002G341400 Sobic.010G262500 Sobic.010G262550 Sobic.002G102000 Sobic.005G055700 Sobic.004G181700 Sobic.003G395900 Sobic.002G025900 Sobic.010G224000 Sobic.002G230301 Sobic.010G194801 Sobic.008G108601 Sobic.005G190100 Sobic.004G138750 Sobic.004G145200 Sobic.003G385600
Sobic.002G236600 Sobic.010G131900 Sobic.006G032100 Sobic.003G171200 Sobic.009G195400 Sobic.006G250300 Sobic.009G238600 Sobic.010G242800 Sobic.006G098500 Sobic.003G123200 Sobic.001G011300 Sobic.002G354000 Sobic.005G059900 Sobic.004G217500 Sobic.010G089850 Sobic.006G052500 Sobic.009G116600 Sobic.004G282200 Sobic.004G359500 Sobic.006G130800 Sobic.001G405300 Sobic.004G122700 Sobic.004G189000 Sobic.009G252200 Sobic.001G201500
Sobic.002G028632 Sobic.010G259300 Sobic.001G150600 Sobic.009G019800 Sobic.005G043600 Sobic.003G016400 Sobic.002G150932 Sobic.007G075800 Sobic.010G049000 Sobic.001G254100 Sobic.004G162900 Sobic.001G539600

Regulon: Sobic.006G201600 targets
